TRNA-queuosine biosynthesis in Sodaliphilus pleomorphus

Class: tRNA modification. Proteins placed by automatic annotation (unreviewed entries).

Member: preQ1 synthase (EC 1.7.1.13). Genes: queF (FYJ29_03080, A0A6L5XBV8)
  7-aminomethyl-7-carbaguanine + 2 NADP(+) = 7-cyano-7-carbaguanine + 2 NADPH + 3 H(+) [RHEA:13409]
Member: tRNA-guanosine(34) preQ1 transglycosylase (EC 2.4.2.29). Genes: tgt (FYJ29_10665, A0A6L5XEH3)
  7-aminomethyl-7-carbaguanine + guanosine(34) in tRNA = 7-aminomethyl-7-carbaguanosine(34) in tRNA + guanine [RHEA:24104]
Member: S-adenosylmethionine:tRNA ribosyltransferase-isomerase (EC 2.4.99.17). Genes: queA (FYJ29_02610, A0A6L5XBT4), queA (FYJ29_00775, A0A6L5XCW0)
  7-aminomethyl-7-carbaguanosine(34) in tRNA + S-adenosyl-L-methionine = epoxyqueuosine(34) in tRNA + adenine + L-methionine + 2 H(+) [RHEA:32155]
